Amino acids and related molecules in Hymenobacter norwichensis DSM 15439
Subsystem of EMBL GEMs Hymenobacter norwichensis DSM 15439, a genome-scale metabolic model of Hymenobacter norwichensis DSM 15439. It holds 12 reactions and 7 genes.
The model file names no subsystems; reactions are grouped by the subsystem or pathway that their identifiers have in BiGG, VMH, KEGG or MetaCyc, so a group may be only a fragment of its pathway.

reaction | equation | compartment | EC | gene rule | PMID
ARGN_1: Arginase | L-Arginine + H2O → Urea + L Ornithine | cytosol | 3.5.3.1 | WP_022825919.1 | -
ORNTA_1: Ornithine transaminase | 2-Oxoglutarate + L Ornithine → L-Glutamate + L-Glutamate 5-semialdehyde | cytosol | 2.6.1.13 | - | -
DHAD3: Dihydroxy acid dehydratase  2 3 dihydroxy 3 methylpentanoate | (R)-2,3-Dihydroxy-3-methylpentanoate → H2O + R 2 Oxo 3 methylpentanoate | cytosol | - | - | -
ILEDHr: Isoleucine dehydrogenase | H2O + L-Isoleucine + NAD+ ⇌ H+ + NADH + Ammonium + R 2 Oxo 3 methylpentanoate | cytosol | 1.4.1.20, 1.4.1.9 | WP_022825803.1 | -
IG3PS_1: Imidazole glycerol 3 phosphate synthase | L-Glutamine + 5-[(5-phospho-1-deoxyribulos-1-ylamino)methylideneamino]-1-(5-phosphoribosyl)imidazole-4-carboxamide → 5-Amino-1-(5-Phospho-D-ribosyl)imidazole-4-carboxamide + D-erythro-1-(Imidazol-4-yl)glycerol 3-phosphate + L-Glutamate + 2 H+ | cytosol | 2.4.2.-, 4.1.3.-, 4.3.2. | WP_022823664.1 | -
IZPN_1: Imidazolonepropionase | H2O + 4-Imidazolone-5-propanoate → N-Formimidoyl-L-glutamate | cytosol | 3.5.2, 3.5.2.7 | WP_022823420.1 | -
FGLU_1: Formimidoylglutamase | H2O + N-Formimidoyl-L-glutamate → L-Glutamate + Formamide | cytosol | 3.5.3.8 | WP_084708552.1 | -
MMSDHir: Methylmalonate semialdehyde dehydrogenase  acylating | CoA + NAD+ + S Methylmalonate semialdehyde → CO2 + NADH + Propanoyl-CoA | cytosol | - | - | -
SHSL3: O succinylhomoserine lyase  methanethiol | O-Succinyl-L-homoserine + Methanethiol → H+ + L-Methionine + Succinate | cytosol | 4.2.99.9 | - | -
METSR_S2: L methionine S oxide reductase  H2O2 | Hydrogen peroxide + L-Methionine → H2O + L Methionine S oxide | cytosol | - | WP_022823048.1 | -
METSR_S1: L methionine S oxide reductase  trdrd | Reduced thioredoxin + L Methionine S oxide → H2O + L-Methionine + Oxidized thioredoxin | cytosol | 1.8.4.13, 1.8.4.14 | WP_022823048.1 | -
TRPAS1: Tryptophanase  L cysteine | L-Cysteine + H2O → H+ + Hydrogen sulfide + Ammonium + Pyruvate | cytosol | 4.4.1.1, 4.4.1.28, 4.4.1.8 | WP_022825099.1 | -

Genes: WP_022825919.1, WP_084708552.1, WP_022823664.1, WP_022825803.1, WP_022823420.1, WP_022823048.1, WP_022825099.1